Adipocytokine signaling pathway - Oxyura jamaicensis (ruddy duck)
KEGG pathway oja04920
Organism: Oxyura jamaicensis (ruddy duck) (Eukaryotes > Animals > Birds > Anseriformes)
The steps and any description are KEGG's general ones. This genome's genes are matched to them by orthology.
Only part of this genome's gene assignments is listed here.
Class: Organismal Systems > Endocrine system

Increased adipocyte volume and number are positively correlated with leptin production, and negatively correlated with production of adiponectin. Leptin is an important regulator of energy intake and metabolic rate primarily by acting at hypothalamic nuclei. Leptin exerts its anorectic effects by modulating the levels of neuropeptides such as NPY, AGRP, and alpha-MSH. This leptin action is through the JAK kinase, STAT3 phosphorylation, and nuclear transcriptional effect. Adiponectin lowers plasma glucose and FFAs. These effects are partly accounted for by adiponectin-induced AMPK activation, which in turn stimulates skeletal muscle fatty acid oxidation and glucose uptake. Furthermore, activation of AMPK by adiponectin suppresses endogenous glucose production, concomitantly with inhibition of PEPCK and G6Pase expression. The proinflammatory cytokine TNFalpha has been implicated as a link between obesity and insulin resistance. TNFalpha interferes with early steps of insulin signaling. Several data have shown that TNFalpha inhibits IRS1 tyrosine phosphorylation by promoting its serine phosphorylation. Among the serine/threonine kinases activated by TNFalpha, JNK, mTOR and IKK have been shown to be involved in this phosphorylation.

Interactions and regulation (reference wiring, genes placed by orthology):
- 118160201 [TNFRSF1A] activates TRADD.
- TRADD activates TRAF2.
- TRAF2 indirectly activates MTOR, MAPK10/MAPK8/MAPK9 and CHUK/IKBKB.
- MTOR inhibits IRS1/IRS4.
- CHUK/IKBKB phosphorylates NFKBIA.
- CHUK/IKBKB inhibits IRS1/IRS4 by phosphorylation.
- MAPK10/MAPK8/MAPK9 inhibits IRS1/IRS4 by phosphorylation.
- 118177037 [TNFRSF1B] activates TRAF2.
- NFKB1 dissociates from NFKBIA.
- NFKB1 induces expression of SOCS3.
- SOCS3 inhibits IRS1/IRS4, LEPR and JAK2.
- LEPR activates JAK2.
- LEPR indirectly activates PPARA and STK11.
- JAK2 activates STAT3 and PTPN11/118177041 [PTPN11] by phosphorylation.
- STAT3 induces expression of SOCS3, POMC/118159949 [POMC] and CPT1A/CPT1B.
- STAT3 represses expression of PPARGC1A and NPY.
- CPT1A/CPT1B is linked to ACSL1 group (ACSL1, ACSL4, ACSL5, ACSL3, ACSL6, ACSBG1, ACSBG2) via Acyl-CoA.
- ACSL1 group is linked to Fatty acid (relation type not given).
- PPARA induces expression of CPT1A/CPT1B.
- PPARA is linked to Long-chain fatty acid (relation type not given).
- STK11 activates PRKAA1 group (PRKAA1, PRKAA2, PRKAB2, PRKAB1, PRKAG1, PRKAG2, PRKAG3) by phosphorylation.
- PRKAA1 group indirectly activates SLC2A1.
- PRKAA1 group indirectly inhibits PCK1 and G6PC2/G6PC1.
- PRKAA1 group inhibits ACACB by phosphorylation.
- ACACB is linked to CPT1A/CPT1B via Malonyl-CoA.
- PRKCQ activates CHUK/IKBKB and MAPK10/MAPK8/MAPK9.
- PRKCQ is linked to Diacylglycerol (relation type not given).
- CD36 is linked to Fatty acid (relation type not given).
- ADIPOQ activates ADIPOR2/ADIPOR1.
- ADIPOR2/ADIPOR1 indirectly activates PPARA.
- ADIPOR2/ADIPOR1 binds APPL1.
- Calcium cation activates CAMKK2.
- CAMKK2 activates PRKAA1 group by phosphorylation.
- RXRA/RXRG is linked to 9-cis-Retinoic acid (relation type not given).

Genes:
- G6PC2 (118170007): glucose-6-phosphatase [K01084; EC 3.1.3.9]
- G6PC1 (118178933): glucose-6-phosphatase [K01084; EC 3.1.3.9]
- PCK1 (118176613): phosphoenolpyruvate carboxykinase (GTP) [K01596; EC 4.1.1.32]
- ACSL1 (118165637): long-chain-fatty-acid---CoA ligase [K01897; EC 6.2.1.3]
- ACSL4 (118166053): long-chain-fatty-acid---CoA ligase [K01897; EC 6.2.1.3]
- ACSL5 (118169299): long-chain-fatty-acid---CoA ligase [K01897; EC 6.2.1.3]
- ACSL3 (118171733): long-chain-fatty-acid---CoA ligase [K01897; EC 6.2.1.3]
- ACSL6 (118173627): long-chain-fatty-acid---CoA ligase [K01897; EC 6.2.1.3]
- ACACB (118175012): acetyl-CoA carboxylase / biotin carboxylase 2 [K01946; EC 6.4.1.2, 6.3.4.14, 2.1.3.15]
- NFKB1 (118167101): nuclear factor NF-kappa-B p105 subunit [K02580]
- 118160201: tumor necrosis factor receptor superfamily member 1A [K03158]
- TRADD (118172490): tumor necrosis factor receptor type 1-associated DEATH domain protein [K03171]
- TRAF2 (118175399): TNF receptor-associated factor 2 [K03173; EC 2.3.2.27]
- MAPK10 (118166315): mitogen-activated protein kinase 8/9/10 (c-Jun N-terminal kinase) [K04440; EC 2.7.11.24]
- MAPK8 (118169201): mitogen-activated protein kinase 8/9/10 (c-Jun N-terminal kinase) [K04440; EC 2.7.11.24]
- MAPK9 (118173608): mitogen-activated protein kinase 8/9/10 (c-Jun N-terminal kinase) [K04440; EC 2.7.11.24]
- JAK2 (118155910): Janus kinase 2 [K04447; EC 2.7.10.2]
- CHUK (118168984): inhibitor of nuclear factor kappa-B kinase subunit alpha [K04467; EC 2.7.11.10]
- STAT3 (118178979): signal transducer and activator of transcription 3 [K04692]
- SOCS3 (118158039): suppressor of cytokine signaling 3 [K04696]
- NFKBIA (118168341): NF-kappa-B inhibitor alpha [K04734]
- LEPR (118170957): leptin receptor [K05062]
- 118177037: tumor necrosis factor receptor superfamily member 1B [K05141]
- 118159949: proopiomelanocortin [K05228]
- POMC (118164495): proopiomelanocortin [K05228]
- NPY (118162911): neuropeptide Y [K05232]
- CD36 (118175868): CD36 antigen [K06259]
- IRS4 (118166052): insulin receptor substrate 2 [K07187]
- PRKAA1 (118155777): 5'-AMP-activated protein kinase, catalytic alpha subunit [K07198; EC 2.7.11.31]
- PRKAA2 (118170745): 5'-AMP-activated protein kinase, catalytic alpha subunit [K07198; EC 2.7.11.31]
- PRKAB2 (118170398): 5'-AMP-activated protein kinase, regulatory beta subunit [K07199]
- PRKAB1 (118174780): 5'-AMP-activated protein kinase, regulatory beta subunit [K07199]
- PRKAG1 (118158575): 5'-AMP-activated protein kinase, regulatory gamma subunit [K07200]
- PRKAG2 (118162785): 5'-AMP-activated protein kinase, regulatory gamma subunit [K07200]
- PRKAG3 (118169724): 5'-AMP-activated protein kinase, regulatory gamma subunit [K07200]
- PPARGC1A (118166116): alpha peroxisome proliferator-activated receptor gamma coactivator 1-alpha [K07202]
- MTOR (118177027): serine/threonine-protein kinase mTOR [K07203; EC 2.7.11.1]
- IKBKB (118177533): inhibitor of nuclear factor kappa-B kinase subunit beta [K07209; EC 2.7.11.10]
- PTPN11 (118174852): tyrosine-protein phosphatase non-receptor type 11 [K07293; EC 3.1.3.48]
- 118177041: tyrosine-protein phosphatase non-receptor type 11 [K07293; EC 3.1.3.48]
- PPARA (118155553): peroxisome proliferator-activated receptor alpha [K07294]
- ADIPOQ (118171200): adiponectin [K07296]
- ADIPOR2 (118177815): adiponectin receptor [K07297]
- ADIPOR1 (118178514): adiponectin receptor [K07297]
- STK11 (118179233): serine/threonine-protein kinase 11 [K07298; EC 2.7.11.1]
- SLC2A1 (118177142): MFS transporter, SP family, solute carrier family 2 (facilitated glucose transporter), member 1 [K07299]
- CAMKK2 (118174863): calcium/calmodulin-dependent protein kinase kinase 2 [K07359; EC 2.7.11.17]
- RXRA (118175391): retinoid X receptor alpha [K08524]
- RXRG (118170920): retinoid X receptor gamma [K08526]
- APPL1 (118173201): DCC-interacting protein 13 alpha [K08733]
- CPT1A (118167551): carnitine O-palmitoyltransferase 1, liver isoform [K08765; EC 2.3.1.21]
- ACSBG1 (118171927): long-chain-fatty-acid---CoA ligase [K15013; EC 6.2.1.3]
- ACSBG2 (118179050): long-chain-fatty-acid---CoA ligase [K15013; EC 6.2.1.3]
- IRS1 (118171475): insulin receptor substrate 1 [K16172]
- PRKCQ (118177022): novel protein kinase C theta type [K18052; EC 2.7.11.13]
- CPT1B (118174212): carnitine O-palmitoyltransferase 1, muscle isoform [K19523; EC 2.3.1.21]
